7,8-dihydroneopterin triphosphate biosynthesis in Tropicimonas sediminicola

Class: Cofactor biosynthesis. Proteins placed by automatic annotation (unreviewed entries).

Sub-pathway: 7,8-dihydroneopterin triphosphate from GTP
Step 1 of 1: GTP cyclohydrolase I (EC 3.5.4.16). Genes: folE2 (SAMN05421757_102750, A0A239FN56)
  GTP + H2O = 7,8-dihydroneopterin 3'-triphosphate + formate + H(+) [RHEA:17473]
